N(7)-methylguanine-tRNA biosynthesis in Roseinatronobacter ekhonensis

Class: tRNA modification. Proteins placed by automatic annotation (unreviewed entries).

Member: tRNA (guanine(46)-N(7))-methyltransferase (EC 2.1.1.33). Genes: trmB (ROE7235_02789, A0A3B0MAY5)
  guanosine(46) in tRNA + S-adenosyl-L-methionine = N(7)-methylguanosine(46) in tRNA + S-adenosyl-L-homocysteine [RHEA:42708]
